Glycolysis/gluconeogenesis in Rhodococcus equi 103S
Subsystem of AGORA2 Rhodococcus equi 103S, a genome-scale metabolic model of Rhodococcus equi 103S, version 2.01. It holds 32 reactions and 81 genes.

1. alpha-D-Hexose 1-phosphate 1,6-phosphomutase
   alpha-D-Hexose 1-phosphate <-> alpha-D-Hexose 6-phosphate  (cytosol)
   Genes: REQ_RS16175 or WP_013416076.1

2. alcohol dehydrogenase (ethanol), EC 1.1.1.1, 1.1.1.71
   Ethanol + Nicotinamide adenine dinucleotide <-> Acetaldehyde + proton + Nicotinamide adenine dinucleotide - reduced  (cytosol)
   Genes: (REQ_RS21610 or REQ_RS10725 or WP_013414966.1 or REQ_RS22130 or REQ_RS06600 or REQ_RS15025 or REQ_RS17730 or WP_041674469.1 or WP_013416902.1 or REQ_RS17690 or REQ_RS04240 or REQ_RS17180 or WP_013416558.1 or REQ_RS17970 or REQ_RS18790 or REQ_RS14215 or WP_005512363.1 or WP_041674470.1 or REQ_RS21170 or WP_037085296.1 or WP_005512597.1 or REQ_RS13390 or WP_013414659.1 or WP_013416941.1) or (REQ_RS14215 or REQ_RS18790 or REQ_RS17970 or WP_013416941.1 or REQ_RS13390 or WP_013414659.1 or WP_037085296.1 or WP_005512597.1 or REQ_RS21170 or WP_041674470.1 or WP_005512363.1 or REQ_RS15025 or REQ_RS22130 or REQ_RS06600 or REQ_RS10725 or WP_013414966.1 or REQ_RS21610 or WP_013416558.1 or REQ_RS17180 or REQ_RS17690 or REQ_RS04240 or WP_013416902.1 or WP_041674469.1 or REQ_RS17730)

3. Aldehyde Dehydrogenase (Acetaldehyde, NAD), EC 1.2.1.3, 1.2.1.5
   Acetaldehyde + Water + Nicotinamide adenine dinucleotide -> Acetate + 2 proton + Nicotinamide adenine dinucleotide - reduced  (cytosol)
   Genes: WP_013416910.1 or WP_013416783.1 or WP_013416951.1 or REQ_RS06720 or REQ_RS01950 or WP_005517093.1 or REQ_RS20165 or REQ_RS17695 or REQ_RS00495 or WP_013414654.1 or REQ_RS18115 or REQ_RS10370 or WP_013415347.1 or REQ_RS17735 or REQ_RS09225 or WP_041674190.1 or WP_013417244.1

4. Acetyl Coenzyme A Synthetase, EC 6.2.1.1
   Acetate + ATP + Coenzyme A -> Acetyl-CoA + AMP + Diphosphate  (cytosol)
   Genes: REQ_RS04920 or WP_005515823.1 or REQ_RS02570

5. pyruvate dehydrogenase (dihydrolipoamide) reversible, EC 2.3.1.12
   S-Acetyldihydrolipoamide + Coenzyme A <-> Acetyl-CoA + dihydrolipoamide  (cytosol)
   Genes: REQ_RS08265

6. pyruvate dehydrogenase (dihydrolipoamide dehydrogenase), EC 1.8.1.4
   dihydrolipoamide + Nicotinamide adenine dinucleotide -> proton + lipoamide + Nicotinamide adenine dinucleotide - reduced  (cytosol)
   Genes: REQ_RS18925 or REQ_RS16745

7. Enolase, EC 4.2.1.11
   D-Glycerate 2-phosphate <-> Water + Phosphoenolpyruvate  (cytosol)
   Genes: 685727.3.1263_3.peg

8. Pyruvate Kinase, EC 2.7.1.40
   ADP + proton + Phosphoenolpyruvate -> ATP + Pyruvate  (cytosol)
   Genes: 685727.3.2531_36.peg

9. L-Lactate Dehydrogenase, EC 1.1.1.27
   L-lactate + Nicotinamide adenine dinucleotide <-> proton + Nicotinamide adenine dinucleotide - reduced + Pyruvate  (cytosol)
   Genes: REQ_RS21115 or REQ_RS21115

10. phosphoenolpyruvate synthase, EC 2.7.9.2
   ATP + Water + Pyruvate -> AMP + 2 proton + Phosphoenolpyruvate + hydrogenphosphate  (cytosol)
   Genes: REQ_RS07445 or WP_013415454.1

11. fructose-1-phosphate kinase, EC 2.7.1.56
   ATP + D-Fructose 1-phosphate -> ADP + D-Fructose 1,6-bisphosphate + proton  (cytosol)
   Genes: (REQ_RS07430 and unknown gene) or (REQ_RS19580 or WP_013417150.1)

12. Fructose-Bisphosphate Aldolase, EC 4.1.2.13
   D-Fructose 1,6-bisphosphate <-> Dihydroxyacetone phosphate + Glyceraldehyde 3-phosphate  (cytosol)
   Genes: 685727.3.3979_5.peg

13. Triose-Phosphate Isomerase, EC 5.3.1.1
   Dihydroxyacetone phosphate <-> Glyceraldehyde 3-phosphate  (cytosol)
   Genes: 685727.3.2199_45.peg

14. Fructose-Bisphosphatase, EC 3.1.3.11
   D-Fructose 1,6-bisphosphate + Water -> D-Fructose 6-phosphate + hydrogenphosphate  (cytosol)
   Genes: 685727.3.1312_10.peg

15. beta-D-Glucose 6-phosphate ketol-isomerase, EC 5.3.1.9
   beta-D-glucose 6-phosphate <-> D-Fructose 6-phosphate  (cytosol)
   Genes: WP_013415163.1 or REQ_RS05520

16. Phosphofructokinase, EC 2.7.1.11
   ATP + D-Fructose 6-phosphate -> ADP + D-Fructose 1,6-bisphosphate + proton  (cytosol)
   Genes: 685727.3.3153_22.peg

17. Glucose-6-Phosphate Isomerase, EC 5.3.1.9
   D-Glucose 6-phosphate <-> D-Fructose 6-phosphate  (cytosol)
   Genes: 685727.3.1127_27.peg

18. glucose-1-phosphate adenylyltransferase, EC 2.7.7.27
   ATP + D-Glucose 1-phosphate + proton -> ADP alpha-D-glucoside(2-) + Diphosphate  (cytosol)
   Genes: unknown gene and (WP_005514458.1 or REQ_RS07035)

19. Hexokinase (D-Glucose:ATP), EC 2.7.1.1, 2.7.1.2
   ATP + D-glucose -> ADP + D-Glucose 6-phosphate + proton  (cytosol)
   Genes: WP_005512501.1

20. alpha-D-Glucose 6-phosphate ketol-isomerase, EC 5.3.1.9
   D-Glucose 6-phosphate <-> beta-D-glucose 6-phosphate  (cytosol)
   Genes: REQ_RS05520 or WP_013415163.1

21. phosphoglucomutase, EC 5.4.2.2
   beta D-Glucose 1-phosphate <-> beta-D-glucose 6-phosphate  (cytosol)
   Genes: (WP_013416076.1 or REQ_RS16175) or (REQ_RS16175 or WP_013416076.1)

22. Phosphoglucomutase, EC 5.4.2.2, 5.4.2.5, 5.4.2.8
   D-Glucose 1-phosphate <-> D-Glucose 6-phosphate  (cytosol)
   Genes: REQ_RS15860 or (REQ_RS16175 or WP_013416076.1)

23. ATPD-glucose 6-phosphotransferase, EC 2.7.1.1
   ATP + beta D-glucose -> ADP + beta-D-glucose 6-phosphate + proton  (cytosol)
   Genes: WP_005512501.1

24. 3-Phospho-D-erythronate hydro-lyase
   3-Phospho-D-erythronate <-> Water + Phosphoenol-4-deoxy-3-tetrulosonate  (cytosol)
   Genes: REQ_RS18180 or WP_049799634.1

25. Phosphoenolpyruvate Carboxykinase (GTP), EC 4.1.1.32
   GTP + Oxaloacetate -> Carbon dioxide + GDP + Phosphoenolpyruvate  (cytosol)
   Genes: 685727.3.4133_21.peg

26. Phosphofructokinase, EC 2.7.1.11
   ATP + D-Tagatose 6-phosphate -> ADP + proton + D-Tagatose 1,6-biphosphate  (cytosol)
   Genes: (unknown gene and REQ_RS07430) or (REQ_RS15465 or WP_005519004.1) or WP_005514745.1 or (REQ_RS19580 or WP_013417150.1)

27. Phosphoglycerate Mutase, EC 5.4.2.1, 5.4.2.11, 5.4.2.12
   D-Glycerate 2-phosphate <-> 3-Phospho-D-glycerate  (cytosol)
   Genes: 685727.3.3787_33.peg

28. D-Glycerate-3-phosphate phosphohydrolase
   3-Phospho-D-glycerate + Water -> D-glycerate + hydrogenphosphate  (cytosol)
   Genes: REQ_RS12110

29. D-Glyceraldehyde:NAD+ Oxidoreductase Ec:1.2.1.3
   D-Glyceraldehyde + Water + Nicotinamide adenine dinucleotide <-> D-glycerate + 2 proton + Nicotinamide adenine dinucleotide - reduced  (cytosol)
   Genes: REQ_RS10370 or REQ_RS09225 or REQ_RS17735 or WP_041674190.1 or WP_013415347.1 or WP_013417244.1 or REQ_RS20165 or REQ_RS17695 or REQ_RS01950 or WP_005517093.1 or WP_013416951.1 or REQ_RS06720 or WP_013416910.1 or WP_013416783.1 or REQ_RS18115 or WP_013414654.1 or REQ_RS00495

30. Phosphoglycerate Kinase, EC 2.7.2.3
   3-Phospho-D-glycerate + ATP <-> 3-Phospho-D-glyceroyl phosphate + ADP  (cytosol)
   Genes: 685727.3.2198_30.peg

31. Acylphosphatase, EC 3.6.1.7
   3-Phospho-D-glyceroyl phosphate + Water -> 3-Phospho-D-glycerate + proton + hydrogenphosphate  (cytosol)
   Genes: REQ_RS15185

32. Diphosphoglyceromutase, EC 5.4.2.4
   3-Phospho-D-glyceroyl phosphate <-> 2,3-bisphosphonato-D-glycerate(5-) + proton  (cytosol)
   Genes: WP_013416797.1 or REQ_RS16410 or REQ_RS16775

Genes: REQ_RS04920, WP_005515823.1, REQ_RS02570, REQ_RS15185, REQ_RS16175, WP_013416076.1, REQ_RS21610, REQ_RS10725, WP_013414966.1, REQ_RS22130, REQ_RS06600, REQ_RS15025, REQ_RS17730, WP_041674469.1, WP_013416902.1, REQ_RS17690, REQ_RS04240, REQ_RS17180, WP_013416558.1, REQ_RS17970, REQ_RS18790, REQ_RS14215, WP_005512363.1, WP_041674470.1, REQ_RS21170, WP_037085296.1, WP_005512597.1, REQ_RS13390, WP_013414659.1, WP_013416941.1, WP_013416910.1, WP_013416783.1, WP_013416951.1, REQ_RS06720, REQ_RS01950, WP_005517093.1, REQ_RS20165, REQ_RS17695, REQ_RS00495, WP_013414654.1, REQ_RS18115, REQ_RS10370, WP_013415347.1, REQ_RS17735, REQ_RS09225, WP_041674190.1, WP_013417244.1, WP_013416797.1, REQ_RS16410, REQ_RS16775, 685727.3.1263_3.peg, 685727.3.3979_5.peg, 685727.3.1312_10.peg, REQ_RS07430, REQ_RS19580, WP_013417150.1, REQ_RS05520, WP_013415163.1, WP_005514458.1, REQ_RS07035, REQ_RS12110, WP_005512501.1, REQ_RS21115, REQ_RS08265, REQ_RS18925, REQ_RS16745, REQ_RS18180, WP_049799634.1, 685727.3.4133_21.peg, 685727.3.3153_22.peg, REQ_RS15465, WP_005519004.1, WP_005514745.1, 685727.3.1127_27.peg, 685727.3.2198_30.peg, 685727.3.3787_33.peg, REQ_RS15860, REQ_RS07445, WP_013415454.1, 685727.3.2531_36.peg, 685727.3.2199_45.peg